AGORA2 Prevotella buccalis DNF00985: Pyruvate metabolism
Organism: Prevotella buccalis DNF00985
4 reactions and 4 genes.
Reactions are grouped by the subsystem they have in other AGORA2 strains.

- Acetate + ATP ⇌ Acetyl phosphate + ADP in the cytoplasm. acetate kinase (EC 2.7.2.1), encoded by HMPREF2140_RS09465. MetaNetX MNXR390.
- Acetyl-CoA + hydrogenphosphate ⇌ Acetyl phosphate + Coenzyme A in the cytoplasm. phosphotransacetylase (EC 2.3.1.8), encoded by HMPREF2140_RS09460. MetaNetX MNXR4502.
- L-malate + Nicotinamide adenine dinucleotide phosphate → Carbon dioxide + Nicotinamide adenine dinucleotide phosphate - reduced + Pyruvate in the cytoplasm. Malic Enzyme (NADP) (EC 1.1.1.40), encoded by HMPREF2140_RS05300. Rhea 18256; KEGG R00216; MetaNetX MNXR101443.
- Acetyl-CoA + Carbon dioxide + Reduced ferredoxin ⇌ Coenzyme A + Oxidized ferredoxin + proton + Pyruvate in the cytoplasm. Pyruvate-flavodoxin oxidoreductase (EC 1.2.7.-) (EC 1.2.7.1), encoded by HMPREF2140_RS05330. MetaNetX MNXR84837.